# Galactose metabolism - Anaeromyxobacter sp. Fw109-5
KEGG pathway afw00052
Organism: Anaeromyxobacter sp. Fw109-5 (Prokaryotes > Bacteria > Myxococcota > Anaeromyxobacter)
Projected from a reference pathway through KEGG orthologs, so not all of it need apply to this organism.
Class: Metabolism > Carbohydrate metabolism

Galactose degradation, Leloir pathway, galactose => alpha-D-glucose-1P (module M00632, partly present):
1) D-Galactose => alpha-D-Galactose. Reaction R10619. No gene is listed for this step.
2) alpha-D-Galactose => alpha-D-Galactose 1-phosphate. Reaction R01092. No gene is listed for this step.
3) alpha-D-Galactose 1-phosphate + UDP-glucose <=> UDP-alpha-D-galactose + D-Glucose 1-phosphate. UDP-glucose + alpha-D-Galactose 1-phosphate <=> D-Glucose 1-phosphate + UDP-alpha-D-galactose (R00955, EC 2.7.7.12). Catalysed by UDPglucose--hexose-1-phosphate uridylyltransferase: Anae109_0138.
4) UDP-alpha-D-galactose <=> UDP-glucose. UDP-glucose <=> UDP-alpha-D-galactose (R00291, EC 5.1.3.2). Catalysed by UDP-glucose 4-epimerase: Anae109_1901, Anae109_4146.

Further reactions:
- D-Tagatose 6-phosphate <=> D-Tagatose 1,6-bisphosphate. D-Tagatose 6-phosphate + ATP <=> D-Tagatose 1,6-bisphosphate + ADP (R03236, EC 2.7.1.11). Catalysed by ATP-dependent phosphofructokinase / diphosphate-dependent phosphofructokinase: Anae109_1732.
- alpha-D-Glucose <=> alpha-D-Glucose 6-phosphate. ATP + alpha-D-Glucose <=> ADP + alpha-D-Glucose 6-phosphate (R01786, EC 2.7.1.2). Catalysed by glucokinase: Anae109_0167.
- D-Glucose 1-phosphate <=> UDP-glucose. UTP + D-Glucose 1-phosphate <=> Diphosphate + UDP-glucose (R00289, EC 2.7.7.9). Catalysed by UTP--glucose-1-phosphate uridylyltransferase: Anae109_3579.
- D-Glucose 1-phosphate <=> alpha-D-Glucose 6-phosphate (R00959, EC 5.4.2.2). Catalysed by phosphoglucomutase: Anae109_1780; phosphomannomutase / phosphoglucomutase: Anae109_0166.
